# alpha-Linolenic acid metabolism - Aspergillus niger (black aspergilli)
KEGG pathway ang00592
Organism: Aspergillus niger (black aspergilli) (Eukaryotes > Fungi > Ascomycetes > Eurotiomycetes)
The steps and any description are KEGG's general ones. This genome's genes are matched to them by orthology.
Only part of this genome's gene assignments is listed here.
Class: Metabolism > Lipid metabolism

Reactions:
- OPC8-CoA => trans-2-Enoyl-OPC8-CoA. OPC8-CoA + FAD <=> trans-2-Enoyl-OPC8-CoA + FADH2 (R07888, EC 1.3.3.6). Catalysed by acyl-CoA oxidase: An05g01410.
- 3-Oxo-OPC8-CoA => OPC6-CoA. OPC6-CoA + Acetyl-CoA <=> CoA + 3-Oxo-OPC8-CoA (R07891, EC 2.3.1.16). Catalysed by acetyl-CoA acyltransferase 1: An02g03320, An04g05720, An08g05400, An13g00590.
- OPC6-CoA => trans-2-Enoyl-OPC6-CoA. OPC6-CoA + FAD <=> trans-2-Enoyl-OPC6-CoA + FADH2 (R07892, EC 1.3.3.6). Catalysed by acyl-CoA oxidase: An05g01410.
- 3-Oxo-OPC6-CoA => OPC4-CoA. OPC4-CoA + Acetyl-CoA <=> CoA + 3-Oxo-OPC6-CoA (R07895, EC 2.3.1.16). Catalysed by acetyl-CoA acyltransferase 1: An02g03320, An04g05720, An08g05400, An13g00590.
- OPC4-CoA => trans-2-Enoyl-OPC4-CoA. OPC4-CoA + FAD <=> trans-2-Enoyl-OPC4-CoA + FADH2 (R07896, EC 1.3.3.6). Catalysed by acyl-CoA oxidase: An05g01410.
- 3-Oxo-OPC4-CoA => (+)-7-Isojasmonic acid CoA. (+)-7-Isojasmonic acid CoA + Acetyl-CoA <=> CoA + 3-Oxo-OPC4-CoA (R07899, EC 2.3.1.16). Catalysed by acetyl-CoA acyltransferase 1: An02g03320, An04g05720, An08g05400, An13g00590.
- Phosphatidylcholine => (9Z,12Z,15Z)-Octadecatrienoic acid. Phosphatidylcholine + H2O <=> 1-Acyl-sn-glycero-3-phosphocholine + (9Z,12Z,15Z)-Octadecatrienoic acid (R07859, EC 3.1.1.4). Catalysed by TAG lipase / steryl ester hydrolase / phospholipase A2 / LPA acyltransferase: An04g03220; cytosolic phospholipase A2: An02g04040.
